Phosphatidylethanolamine biosynthesis in Salvator merianae

Class: Phospholipid metabolism. Proteins placed by automatic annotation (unreviewed entries).

Sub-pathway: phosphatidylethanolamine from CDP-diacylglycerol
Step 2 of 2: phosphatidylserine decarboxylase (EC 4.1.1.65). Genes: PISD (A0A8D0BQ74)
  a 1,2-diacyl-sn-glycero-3-phospho-L-serine + H(+) = a 1,2-diacyl-sn-glycero-3-phosphoethanolamine + CO2 [RHEA:20828]

Not placed at a step:
Other members. Genes: ENSSMRG00000023350.1 (A0A8D0KP96)
